Coenzyme A biosynthesis in Flexistipes sinusarabici DSM 4947

Class: Cofactor biosynthesis. Proteins placed by automatic annotation (unreviewed entries).

Sub-pathway: CoA from (R)-pantothenate
Step 1 of 5: pantothenate kinase (EC 2.7.1.33). Genes: coaX (Flexsi_1665, F8E9I4)
  (R)-pantothenate + ATP = (R)-4'-phosphopantothenate + ADP + H(+) [RHEA:16373]
Step 3 of 5: phosphopantothenoylcysteine decarboxylase (EC 4.1.1.36); phosphopantothenate--cysteine ligase (CTP) (EC 6.3.2.5). Genes: coaBC (Flexsi_1563, F8E8U0)
  N-[(R)-4-phosphopantothenoyl]-L-cysteine + H(+) = (R)-4'-phosphopantetheine + CO2 [RHEA:16793]
  (R)-4'-phosphopantothenate + L-cysteine + CTP = N-[(R)-4-phosphopantothenoyl]-L-cysteine + CMP + diphosphate + H(+) [RHEA:19397]
Step 4 of 5: pantetheine-phosphate adenylyltransferase (EC 2.7.7.3). Genes: coaD (Flexsi_0114, F8E795)
  (R)-4'-phosphopantetheine + ATP + H(+) = 3'-dephospho-CoA + diphosphate [RHEA:19801]
Step 5 of 5: dephospho-CoA kinase (EC 2.7.1.24). Genes: coaE (Flexsi_1967, F8E4N8)
  3'-dephospho-CoA + ATP = ADP + CoA + H(+) [RHEA:18245]
